A KEGG organism pathway
Organism: Mangrovibacillus cuniculi (Prokaryotes > Bacteria > Bacilli > Mangrovibacillus)
Genes are placed on KEGG's reference pathway by orthology. The organism may not use every step.

[Reaction sequence 1 (genes listed for only part of it)]
1) D-Ribulose 5-phosphate + Formaldehyde => D-arabino-Hex-3-ulose 6-phosphate. Reaction R05338. No gene is listed for this step.
2) D-arabino-Hex-3-ulose 6-phosphate => D-Fructose 6-phosphate. Reaction R05339. No gene is listed for this step.
3) D-Fructose 6-phosphate => D-Fructose 1,6-bisphosphate. ATP + D-Fructose 6-phosphate <=> ADP + D-Fructose 1,6-bisphosphate (R00756, EC 2.7.1.11). Catalysed by 6-phosphofructokinase 1: pfkA (G8O30_09605).
4) D-Fructose 1,6-bisphosphate <=> D-Glyceraldehyde 3-phosphate. D-Fructose 1,6-bisphosphate <=> Glycerone phosphate + D-Glyceraldehyde 3-phosphate (R01068, EC 4.1.2.13). Catalysed by fructose-bisphosphate aldolase, class II: G8O30_12610.

[Further reactions]
  Glycine => L-Serine. 5,10-Methylenetetrahydrofolate + Glycine + H2O <=> Tetrahydrofolate + L-Serine (R00945, EC 2.1.2.1). Catalysed by glycine hydroxymethyltransferase: G8O30_12475.
  2-Phospho-D-glycerate <=> Phosphoenolpyruvate. 2-Phospho-D-glycerate <=> Phosphoenolpyruvate + H2O (R00658, EC 4.2.1.11). Catalysed by enolase 1/2/3: eno (G8O30_11030).
  Oxaloacetate => (S)-Malate. (S)-Malate + NAD+ <=> Oxaloacetate + NADH + H+ (R00342, EC 1.1.1.37). Catalysed by malate dehydrogenase: mdh (G8O30_09575).
  Acetate <=> Acetyl phosphate. ATP + Acetate <=> ADP + Acetyl phosphate (R00315, EC 2.7.2.1). Catalysed by acetate kinase: G8O30_09710.
  Acetyl phosphate <=> Acetyl-CoA. Acetyl-CoA + Orthophosphate <=> CoA + Acetyl phosphate (R00230, EC 2.3.1.8). Catalysed by phosphate acetyltransferase: pta (G8O30_12750).
  Acetate <=> Acetyl-CoA. ATP + Acetate + CoA <=> AMP + Diphosphate + Acetyl-CoA (R00235, EC 6.2.1.1). Catalysed by acetyl-CoA synthetase: G8O30_09760, acsA (G8O30_09840), G8O30_11250.
  (2R)-3-Sulfolactate => 3-Sulfopyruvate. (2R)-3-Sulfolactate + NAD+ <=> 3-Sulfopyruvate + NADH + H+ (R07136, EC 1.1.1.37). Catalysed by malate dehydrogenase: mdh.
  D-Fructose 1,6-bisphosphate => D-Fructose 6-phosphate. D-Fructose 1,6-bisphosphate + H2O <=> D-Fructose 6-phosphate + Orthophosphate (R00762, EC 3.1.3.11). Catalysed by fructose-1,6-bisphosphatase II: glpX (G8O30_12555).
  L-Serine => 5,10-Methylenetetrahydromethanopterin. L-Serine + 5,6,7,8-Tetrahydromethanopterin <=> 5,10-Methylenetetrahydromethanopterin + Glycine + H2O (R09099, EC 2.1.2.1). Catalysed by glycine hydroxymethyltransferase: G8O30_12475.
  2-Phospho-D-glycerate <=> 3-Phospho-D-glycerate (R01518, EC 5.4.2.11, 5.4.2.12). Catalysed by 2,3-bisphosphoglycerate-dependent phosphoglycerate mutase: G8O30_00320; 2,3-bisphosphoglycerate-independent phosphoglycerate mutase: G8O30_11035.

[Compounds on the reference map, across all species]
CO2; Pyruvate; Acetyl-CoA; Acetate; Oxaloacetate; Glycine; Glyoxylate; Formate; L-Serine; Formaldehyde; Phosphoenolpyruvate; L-Tyrosine; D-Fructose 6-phosphate; Tetrahydrofolate; Glycerone phosphate; D-Glyceraldehyde 3-phosphate; Methanol; 5,10-Methylenetetrahydrofolate; (S)-Malate; Hydroxypyruvate; Glycerone; 3-Phospho-D-glycerate; D-Ribulose 5-phosphate; Methylamine; Acetyl phosphate; D-Xylulose 5-phosphate; CO; D-Glycerate; 2-Oxoadipate; D-Fructose 1,6-bisphosphate; Tyramine; Dimethylamine; Trimethylamine; Sulfoacetaldehyde; 2-Phospho-D-glycerate; Methanofuran; Coenzyme F420; Formylmethanofuran; O-Phospho-L-serine; S-Formylglutathione; N-Methyl-L-glutamate; Reduced coenzyme F420; Trimethylamine N-oxide; 5,6,7,8-Tetrahydromethanopterin; 5-Formyl-5,6,7,8-tetrahydromethanopterin; Methane; 3-Phosphonooxypyruvate; Coenzyme M; 2-(Methylthio)ethanesulfonate; 5,10-Methenyltetrahydromethanopterin; L-Malyl-CoA; 5,10-Methylenetetrahydromethanopterin; 5-Methyl-5,6,7,8-tetrahydromethanopterin; Coenzyme B; 5-Amino-6-(1-D-ribitylamino)uracil; Coenzyme M 7-mercaptoheptanoylthreonine-phosphate heterodisulfide; 3-Sulfopyruvate; D-arabino-Hex-3-ulose 6-phosphate; (2R)-O-Phospho-3-sulfolactate; (2R)-3-Sulfolactate; S-(Hydroxymethyl)glutathione; (R)-(Homo)2-citrate; 2-Oxopimelate; 2-Oxosuberate; 7-Oxoheptanoic acid; 7-Mercaptoheptanoic acid; 7-Mercaptoheptanoylthreonine; (-)-threo-Iso(homo)2-citrate; (R)-(Homo)3-citrate; (-)-threo-Iso(homo)3-citrate; 5-Methyl-H4SPT; Tetrahydrosarcinapterin; Coenzyme F420-3; Coenzyme F420-1; Coenzyme F420-0; 7,8-Didemethyl-8-hydroxy-5-deazariboflavin; (2S)-Lactyl-2-diphospho-5'-guanosine; (2S)-2-Phospholactate; cis-(Homo)2-aconitate; cis-(Homo)3-aconitate; gamma-Glutamyltyramine; (5-Formylfuran-3-yl)methyl phosphate; [5-(Aminomethyl)furan-3-yl]methyl phosphate; [5-(Aminomethyl)furan-3-yl]methyl diphosphate; (4-{4-[2-(gamma-L-Glutamylamino)ethyl]phenoxymethyl}furan-2-yl)methanamine; 5-Amino-5-(4-hydroxybenzyl)-6-(D-ribitylimino)-5,6-dihydrouracil; Dehydro coenzyme F420-0; Enolpyruvoyl-2-diphospho-5'-guanosine

The pathway described above: Methane metabolism - Mangrovibacillus cuniculi
KEGG pathway mcui00680
Class: Metabolism > Energy metabolism

Methane is metabolized principally by methanotrophs and methanogens in the global carbon cycle. Methanotrophs consume methane as the only source of carbon, while methanogens produce methane as a metabolic byproduct. Methylotrophs, which are microorganisms that can obtain energy for growth by oxidizing one-carbon compounds, such as methanol and methane, are situated between methanotrophs and methanogens. Methanogens can obtain energy for growth by converting a limited number of substrates to methane under anaerobic conditions. Three types of methanogenic pathways are known: CO2 to methane, methanol to methane, and acetate to methane. Methanogens use 2-mercaptoethanesulfonate (CoM; coenzyme M) as the terminal methyl carrier in methanogenesis and have four enzymes for CoM biosynthesis. Coenzyme B-Coenzyme M heterodisulfide reductase (Hdr), requiring for the final reaction steps of methanogenic pathway, is divided into two types: cytoplasmic HdrABC in most methanogens and membrane-bound HdrED in Methanosarcina species. In methanotrophs and methyltrophs methane is oxidized to form formaldehyde, which is at the diverging point for further oxidation to CO2 for energy source and assimilation for biosynthesis. There are three pathways that convert formaldehyde to C2 or C3 compounds: serine pathway, ribulose monophosphate pathway, and xylulose monophosphate pathway. The first two pathways are found in prokaryotes and the third is found in yeast. As a special case of methylotrophs, various amines can be used as carbon sources in trimethylamine metabolism.

[Related pathways]
  Glycolysis / Gluconeogenesis; Pentose phosphate pathway; Glycine, serine and threonine metabolism; Lysine biosynthesis; Glyoxylate and dicarboxylate metabolism; Other carbon fixation pathways; Riboflavin metabolism; Folate biosynthesis; Nitrogen metabolism; Sulfur metabolism
